Thiamine metabolism - Pseudomonas tolaasii
KEGG pathway ptol00730
Organism: Pseudomonas tolaasii (Prokaryotes > Bacteria > other Gammaproteobacteria > Pseudomonas)
Derived from the reference map by orthology, which does not show that the pathway is active here.
Only part of this genome's gene assignments is listed here.
Class: Metabolism > Metabolism of cofactors and vitamins

[Reactions]
Adenylyl-[sulfur-carrier protein] => Thiocarboxy-[sulfur-carrier protein]. [Enzyme]-S-sulfanylcysteine + Adenylyl-[sulfur-carrier protein] + Reduced acceptor <=> AMP + Thiocarboxy-[sulfur-carrier protein] + [Enzyme]-cysteine + Acceptor (R07461, EC 2.8.1.4). Catalysed by tRNA uracil 4-sulfurtransferase: thiI (I7845_01800).
Aminoimidazole ribotide => 4-Amino-2-methyl-5-(phosphooxymethyl)pyrimidine. Aminoimidazole ribotide + S-Adenosyl-L-methionine <=> 4-Amino-2-methyl-5-(phosphooxymethyl)pyrimidine + 5'-Deoxyadenosine + L-Methionine + Formate + CO (R03472, EC 4.1.99.17). Catalysed by phosphomethylpyrimidine synthase: thiC (I7845_02550).
Thiamin monophosphate => Thiamin diphosphate. ATP + Thiamin monophosphate <=> ADP + Thiamin diphosphate (R00617, EC 2.7.4.16). Catalysed by thiamine-monophosphate kinase: thiL (I7845_25655).
Glycine => Iminoglycine. Glycine + Oxygen <=> Iminoglycine + Hydrogen peroxide (R07463, EC 1.4.3.19). Catalysed by glycine oxidase: thiO (I7845_04000).
Thiamin monophosphate => Thiamine. Thiamin monophosphate + H2O <=> Thiamine + Orthophosphate (R02135, EC 3.1.3.100). Catalysed by ribosome biogenesis GTPase / thiamine phosphate phosphatase: rsgA (I7845_02640).
Thiamin diphosphate => Thiamin monophosphate. Thiamin diphosphate + H2O <=> Thiamin monophosphate + Orthophosphate (R00615, EC 3.6.1.-). Catalysed by ribosome biogenesis GTPase / thiamine phosphate phosphatase: rsgA.
Thiamin diphosphate => Thiamin triphosphate. Thiamin diphosphate + ADP <=> Thiamin triphosphate + AMP (R11319, EC 2.7.4.3). Catalysed by adenylate kinase: adk (I7845_06180).
D-Glyceraldehyde 3-phosphate + Pyruvate => 1-Deoxy-D-xylulose 5-phosphate. Pyruvate + D-Glyceraldehyde 3-phosphate <=> 1-Deoxy-D-xylulose 5-phosphate + CO2 (R05636, EC 2.2.1.7). Catalysed by 1-deoxy-D-xylulose-5-phosphate synthase: dxs (I7845_25625).
